# B cell receptor signaling pathway - Dipodomys merriami (Merriam's kangaroo rat)
KEGG pathway dmer04662
Organism: Dipodomys merriami (Merriam's kangaroo rat) (Eukaryotes > Animals > Mammals > Rodents)
The steps and any description are KEGG's general ones. This genome's genes are matched to them by orthology.
Only part of this genome's gene assignments is listed here.
Class: Organismal Systems > Immune system

## Interactions and regulation (reference wiring, genes placed by orthology)
* Lyn phosphorylates Cd79b, Btk and Syk.
* Lyn activates Dapp1 by phosphorylation.
* Syk phosphorylates 138830110 [BLNK].
* 138830110 [BLNK] binds Btk and Grb2.
* Grb2 binds Sos1/Sos2.
* Sos1/Sos2 activates Rasgrp3.
* Rasgrp3 activates Hras group (Hras, Kras, Nras, 138818570 [HRAS]).
* Hras group acts indirectly on Fos/Jun.
* Hras group activates 138824822 [RAF1].
* 138824822 [RAF1] activates Map2k1 by phosphorylation.
* Map2k1 activates Mapk1/138841723 [ERK] by phosphorylation.
* Mapk1/138841723 [ERK] activates Fos/Jun by phosphorylation.
* Dapp1 activates Rac1/Rac2/Rac3.
* Vav3/Vav1/Vav2 binds 138830110 [BLNK].
* Vav3/Vav1/Vav2 activates Rac1/Rac2/Rac3.
* Calcium cation activates Ppp3cc group (Ppp3cc, Ppp3cb, Ppp3ca, Ppp3r1, Ppp3r2).
* Ppp3cc group dephosphorylates Nfatc2/Nfatc1.
* Inpp5d/Inppl1 binds 138812200 [FCGR2B].
* Inpp5d/Inppl1 inhibits Phosphatidylinositol-3,4,5-trisphosphate by dephosphorylation.
* Prkcb activates Card11 by phosphorylation.
* The complex of Malt1 + Bcl10 + Card11 activates Ikbkg by ubiquitination.
* Ikbkb phosphorylates Nfkbia.
* Nfkbia dissociates from Nfkb1/138818806 [RELA].
* Pik3ca group (Pik3ca, Pik3cb, Pik3cd, Pik3r3, Pik3r2, Pik3r1, 138827160 [PIK3CA_B_D]) is linked to Akt3/138811222 [AKT] via Phosphatidylinositol-3,4,5-trisphosphate.
* Akt3/138811222 [AKT] inhibits Gsk3b by phosphorylation.
* Akt3/138811222 [AKT] phosphorylates the complex of Ikbkb + Ikbkg + Chuk.

## Genes
* Pik3ca (138806468): phosphatidylinositol-4,5-bisphosphate 3-kinase catalytic subunit alpha/beta/delta [K00922; EC 2.7.1.153]
* Pik3cb (138816015): phosphatidylinositol-4,5-bisphosphate 3-kinase catalytic subunit alpha/beta/delta [K00922; EC 2.7.1.153]
* 138827160: phosphatidylinositol-4,5-bisphosphate 3-kinase catalytic subunit alpha/beta/delta [K00922; EC 2.7.1.153]
* Pik3cd (138838149): phosphatidylinositol-4,5-bisphosphate 3-kinase catalytic subunit alpha/beta/delta [K00922; EC 2.7.1.153]
* Nfkb1 (138826947): nuclear factor NF-kappa-B p105 subunit [K02580]
* Pik3r3 (138803392): phosphoinositide-3-kinase regulatory subunit alpha/beta/delta [K02649]
* Pik3r2 (138817677): phosphoinositide-3-kinase regulatory subunit alpha/beta/delta [K02649]
* Pik3r1 (138832963): phosphoinositide-3-kinase regulatory subunit alpha/beta/delta [K02649]
* Hras (138813003): GTPase HRas [K02833]
* 138818570: GTPase HRas [K02833]
* Gsk3b (138832329): glycogen synthase kinase 3 beta [K03083; EC 2.7.11.26]
* Inpp5d (138822039): phosphatidylinositol-3,4,5-trisphosphate 5-phosphatase 1 [K03084; EC 3.1.3.86]
* Sos1 (138829216): son of sevenless [K03099]
* Sos2 (138830886): son of sevenless [K03099]
* Ppp3cc (138823349): serine/threonine-protein phosphatase 2B catalytic subunit [K04348; EC 3.1.3.16]
* Ppp3cb (138825902): serine/threonine-protein phosphatase 2B catalytic subunit [K04348; EC 3.1.3.16]
* Ppp3ca (138826939): serine/threonine-protein phosphatase 2B catalytic subunit [K04348; EC 3.1.3.16]
* Grb2 (138807343): growth factor receptor-bound protein 2 [K04364]
* 138824822: RAF proto-oncogene serine/threonine-protein kinase isoform X1 [K04366; EC 2.7.11.1]
* Map2k1 (138808865): mitogen-activated protein kinase kinase 1 [K04368; EC 2.7.12.2]
* Mapk1 (138808266): mitogen-activated protein kinase 1 [K04371; EC 2.7.11.24]
* 138841723: mitogen-activated protein kinase 3 [K04371; EC 2.7.11.24]
* Fos (138832169): proto-oncogene protein c-fos [K04379]
* Rac1 (138834790): Ras-related C3 botulinum toxin substrate 1 [K04392]
* Nfatc1 (138839188): nuclear factor of activated T-cells, cytoplasmic 1 [K04446]
* Jun (138803313): transcription factor AP-1 [K04448]
* 138811222: RAC-beta serine/threonine-protein kinase [K04456; EC 2.7.11.1]
* Akt3 (138841229): RAC-gamma serine/threonine-protein kinase isoform X1 [K04456; EC 2.7.11.1]
* Chuk (138809011): inhibitor of nuclear factor kappa-B kinase subunit alpha [K04467; EC 2.7.11.10]
* Nfkbia (138830337): NF-kappa-B inhibitor alpha [K04734]
* 138818806: transcription factor p65 isoform X1 [K04735]
* Vav3 (138817360): guanine nucleotide exchange factor VAV [K05730]
* Vav1 (138817835): guanine nucleotide exchange factor VAV [K05730]
* Vav2 (138822276): guanine nucleotide exchange factor VAV [K05730]
* Lyn (138805735): tyrosine-protein kinase Lyn [K05854; EC 2.7.10.2]
* Syk (138834702): spleen tyrosine kinase [K05855; EC 2.7.10.2]
* Ppp3r1 (138815237): serine/threonine-protein phosphatase 2B regulatory subunit [K06268]
* Ppp3r2 (138819456): serine/threonine-protein phosphatase 2B regulatory subunit [K06268]
* Cd22 (138811079): CD22 antigen [K06467]
* Cd72 (138818520): CD72 antigen [K06504]
* Cd79b (138830879): CD79B antigen [K06507]
* Cd81 (138818683): CD81 antigen [K06508]
* 138812684: leukocyte immunoglobulin-like receptor [K06512]
* Ikbkb (138823137): inhibitor of nuclear factor kappa-B kinase subunit beta [K07209; EC 2.7.11.10]
* Ikbkg (138839958): inhibitor of nuclear factor kappa-B kinase subunit gamma [K07210]
* Card11 (138834762): caspase recruitment domain-containing protein 11 [K07367]
* Bcl10 (138817073): B-cell CLL/lymphoma 10 [K07368]
* Malt1 (138831960): mucosa-associated lymphoid tissue lymphoma translocation protein 1 [K07369; EC 3.4.22.-]
* Btk (138840184): Bruton agammaglobulinemia tyrosine kinase [K07370; EC 2.7.10.2]
* 138830110: B-cell linker protein [K07371]
* Kras (138820008): GTPase KRas [K07827]
* Nras (138816569): GTPase NRas [K07828]
* Rac2 (138811710): Ras-related C3 botulinum toxin substrate 2 [K07860]
* Rac3 (138833207): Ras-related C3 botulinum toxin substrate 3 [K07861]
* Blk (138823422): B lymphoid tyrosine kinase [K08890; EC 2.7.10.2]
* Dapp1 (138826932): dual adapter for phosphotyrosine and 3-phosphotyrosine and 3-phosphoinositide [K12229]
* Rasgrp3 (138829190): RAS guanyl-releasing protein 3 [K12362]
* 138812200: low affinity immunoglobulin gamma Fc receptor II-b [K12560]
* Inppl1 (138836433): phosphatidylinositol-3,4,5-trisphosphate 5-phosphatase 2 [K15909; EC 3.1.3.86]
* Nfatc2 (138805282): nuclear factor of activated T-cells, cytoplasmic 2 [K17332]
* Prkcb (138815053): classical protein kinase C beta type [K19662; EC 2.7.11.13]
